Fatty acid beta-oxidation in Sphingobium terrigena

Class: Lipid metabolism. Proteins placed by automatic annotation (unreviewed entries).

Member: 3-hydroxyacyl-CoA dehydrogenase (EC 1.1.1.35). Genes: D0Z70_21945 (A0A418YLS2), D0Z70_04340 (A0A418YVY5)
  a (3S)-3-hydroxyacyl-CoA + NAD(+) = a 3-oxoacyl-CoA + NADH + H(+) [RHEA:22432]
